One subsystem of EMBL GEMs Woeseia oceani XK5, a genome-scale metabolic model of Woeseia oceani XK5: 20 reactions and 25 genes.
The model file names no subsystems; reactions are grouped by the subsystem or pathway that their identifiers have in BiGG, VMH, KEGG or MetaCyc, so a group may be only a fragment of its pathway.

reaction | equation | compartment | EC | gene rule | PMID
Enolase | D-Glycerate 2-phosphate <=> H2O + Phosphoenolpyruvate | cytosol | 4.2.1.11 | WP_068615013.1 | -
Pyruvate kinase | ADP + H+ + Phosphoenolpyruvate => ATP + Pyruvate | cytosol | 2.7.1.40 | WP_068615706.1 or WP_068619430.1 | -
Pyruvate dehydrogenase | CoA + NAD+ + Pyruvate => Acetyl-CoA + CO2 + NADH | cytosol | 2.3.1.12 | WP_068615481.1 and WP_068616283.1 and WP_068616285.1 | -
Phosphoenolpyruvate synthase | ATP + H2O + Pyruvate => AMP + 2 H+ + Phosphoenolpyruvate + Phosphate | cytosol | 2.7.9.2 | WP_082990031.1 or WP_082990036.1 | -
Glucose 6 phosphate isomerase | Beta D glucose 6 phosphate <=> D-Fructose 6-phosphate | cytosol | 5.3.1.9 | WP_068614453.1 | -
Phosphofructokinase | ATP + D-Fructose 6-phosphate => ADP + D-Fructose 1,6-bisphosphate + H+ | cytosol | 2.7.1.11 | WP_068617346.1 | -
Fructose-bisphosphate aldolase | D-Fructose 1,6-bisphosphate <=> Dihydroxyacetone phosphate + Glyceraldehyde 3-phosphate | cytosol | 4.1.2.13 | - | -
Triose-phosphate isomerase | Dihydroxyacetone phosphate <=> Glyceraldehyde 3-phosphate | cytosol | 5.3.1.1 | WP_068615926.1 | -
Glyceraldehyde-3-phosphate dehydrogenase | Glyceraldehyde 3-phosphate + NAD+ + Phosphate <=> 3-Phospho-D-glyceroyl phosphate + H+ + NADH | cytosol | 1.2.1.59 | WP_068617320.1 | -
Phosphoglycerate kinase | 3-Phospho-D-glycerate + ATP <=> 3-Phospho-D-glyceroyl phosphate + ADP | cytosol | 2.7.2.3 | WP_068617319.1 | -
Glucose-6-phosphate isomerase | D-Glucose 6-phosphate <=> D-Fructose 6-phosphate | cytosol | 5.3.1.9 | WP_068614453.1 | -
Glycine-cleavage complex | NAD+ + Dihydrolipolprotein => H+ + NADH + Lipoylprotein | cytosol | 1.8.1.4 | WP_082990341.1 | -
Hexokinase (D-glucose:ATP) | ATP + D-Glucose => ADP + D-Glucose 6-phosphate + H+ | cytosol | 2.7.1.2 | WP_068612248.1 | -
PEPCK re | GTP + Oxaloacetate => CO2 + GDP + Phosphoenolpyruvate | cytosol | 4.1.1.32 | WP_068614815.1 | -
Phosphoglycerate mutase | D-Glycerate 2-phosphate <=> 3-Phospho-D-glycerate | cytosol | 5.4.2.12 | WP_068613369.1 or WP_068614089.1 or WP_068616082.1 | -
1,4-alpha-glucan branching enzyme (glycogen -> bglycogen) | Glycogen => Branching glycogen | cytosol | 2.4.1.18 | WP_068616364.1 | -
Glycogen debranching enzyme (bglycogen -> glycogen) | Branching glycogen => Glycogen | cytosol | 2.4.1.18 | WP_082990062.1 | -
Glycogen phosphorylase | Glycogen + Phosphate => D-Glucose 1-phosphate | cytosol | - | WP_068616366.1 | -
Glucose-1-phosphate adenylyltransferase | ATP + D-Glucose 1-phosphate + H+ => ADPglucose + Diphosphate | cytosol | 2.7.7.27 | WP_068619268.1 | -
Glycogen synthase (ADPGlc) | ADPglucose => ADP + Glycogen + H+ | cytosol | 2.4.1.21 | WP_082989873.1 or WP_082989936.1 | -

Subsystem: Glycolysis / Gluconeogenesis